Enzyme classification > EC_2 transferases > EC_2.8 transferase transferring sulfur-containing group
Triticum aestivum, MapMan bin assignment (PLAZA 5.0)

Identifier: 50.2.8
Parent bin: Enzyme classification > EC_2 transferases

Genes assigned to this bin (143):
- LOC123041002 (flavonol 3-sulfotransferase)
- LOC123041666 (cytosolic sulfotransferase 8-like)
- LOC123041888 (cytosolic sulfotransferase 8)
- LOC123042597 (cytosolic sulfotransferase 5-like)
- LOC123042600 (cytosolic sulfotransferase 15)
- LOC123042601 (cytosolic sulfotransferase 8-like)
- LOC123043110 (flavonol sulfotransferase-like)
- LOC123043348 (cytosolic sulfotransferase 17)
- LOC123043349 (cytosolic sulfotransferase 16-like)
- LOC123043541 (cytosolic sulfotransferase 5)
- LOC123046062 (cytosolic sulfotransferase 8)
- LOC123048154 (cytosolic sulfotransferase 5-like)
- LOC123048295 (cytosolic sulfotransferase 5-like)
- LOC123048366 (cytosolic sulfotransferase 5)
- LOC123048586 (cytosolic sulfotransferase 5-like)
- LOC123049629 (cytosolic sulfotransferase 8)
- LOC123050506 (cytosolic sulfotransferase 15-like)
- LOC123050507 (cytosolic sulfotransferase 5-like)
- LOC123050700 (flavonol 3-sulfotransferase)
- LOC123051005 (cytosolic sulfotransferase 15-like)
- LOC123051197 (cytosolic sulfotransferase 5)
- LOC123052137 (flavonol 3-sulfotransferase)
- LOC123053943 (cytosolic sulfotransferase 8)
- LOC123055520 (cytosolic sulfotransferase 5-like)
- LOC123055564 (uncharacterized LOC123055564)
- LOC123055604 (cytosolic sulfotransferase 5-like)
- LOC123058868 (cytosolic sulfotransferase 5-like)
- LOC123059035 (cytosolic sulfotransferase 15-like)
- LOC123059036 (cytosolic sulfotransferase 6-like)
- LOC123060182 (cytosolic sulfotransferase 13)
- LOC123062411 (lipoyl synthase 2, chloroplastic)
- LOC123066022 (cytosolic sulfotransferase 12-like)
- LOC123066023 (cytosolic sulfotransferase 5-like)
- LOC123066217 (cytosolic sulfotransferase 8-like)
- LOC123066219 (cytosolic sulfotransferase 5-like)
- LOC123070709 (flavonol 3-sulfotransferase-like)
- LOC123070915 (lipoyl synthase 1, chloroplastic)
- LOC123073692 (cytosolic sulfotransferase 5)
- LOC123075066 (cytosolic sulfotransferase 5)
- LOC123075067 (cytosolic sulfotransferase 5-like)
- LOC123075267 (cytosolic sulfotransferase 18-like)
- LOC123075268 (cytosolic sulfotransferase 15-like)
- LOC123079298 (lipoyl synthase 1, chloroplastic)
- LOC123080569 (cytosolic sulfotransferase 5-like)
- LOC123080570 (cytosolic sulfotransferase 17)
- LOC123083146 (cytosolic sulfotransferase 8-like)
- LOC123083660 (cytosolic sulfotransferase 8)
- LOC123089364 (cytosolic sulfotransferase 8)
- LOC123094038 (cytosolic sulfotransferase 10)
- LOC123097144 (cytosolic sulfotransferase 13-like)
- LOC123098819 (flavonol 3-sulfotransferase-like)
- LOC123099689 (cytosolic sulfotransferase 8-like)
- LOC123107638 (cytosolic sulfotransferase 5-like)
- LOC123107687 (cytosolic sulfotransferase 5)
- LOC123116835 (cytosolic sulfotransferase 18-like)
- LOC123130756 (cytosolic sulfotransferase 5-like)
- LOC123132639 (cytosolic sulfotransferase 5-like)
- LOC123133613 (cytosolic sulfotransferase 12-like)
- LOC123134896 (cytosolic sulfotransferase 17-like)
- LOC123139654 (lipoyl synthase 2, chloroplastic)
- LOC123140786 (cytosolic sulfotransferase 5-like)
- LOC123141612 (cytosolic sulfotransferase 5)
- LOC123144668 (cytosolic sulfotransferase 5-like)
- LOC123147912 (cytosolic sulfotransferase 5-like)
- LOC123154339 (cytosolic sulfotransferase 8)
- LOC123156385 (flavonol 3-sulfotransferase-like)
- LOC123159159 (cytosolic sulfotransferase 5-like)
- LOC123159953 (cytosolic sulfotransferase 10)
- LOC123161446 (cytosolic sulfotransferase 6)
- LOC123162185 (cytosolic sulfotransferase 5)
- LOC123162233 (cytosolic sulfotransferase 5-like)
- LOC123162721 (cytosolic sulfotransferase 17)
- LOC123162927 (cytosolic sulfotransferase 5-like)
- LOC123162975 (cytosolic sulfotransferase 5)
- LOC123165339 (cytosolic sulfotransferase 8-like)
- LOC123166418 (cytosolic sulfotransferase 8-like)
- LOC123166748 (cytosolic sulfotransferase 8-like)
- LOC123168392 (cytosolic sulfotransferase 8-like)
- LOC123169099 (cytosolic sulfotransferase 5-like)
- LOC123169673 (cytosolic sulfotransferase 5)
- LOC123169750 (cytosolic sulfotransferase 5)
- LOC123170298 (flavonol sulfotransferase-like)
- LOC123170436 (cytosolic sulfotransferase 8-like)
- LOC123171211 (cytosolic sulfotransferase 13)
- LOC123172892 (cytosolic sulfotransferase 8-like)
- LOC123175972 (cytosolic sulfotransferase 8-like)
- LOC123176172 (cytosolic sulfotransferase 5-like)
- LOC123176253 (cytosolic sulfotransferase 8-like)
- LOC123176536 (cytosolic sulfotransferase 8)
- LOC123176872 (cytosolic sulfotransferase 17-like)
- LOC123177214 (cytosolic sulfotransferase 5-like)
- LOC123177386 (cytosolic sulfotransferase 12)
- LOC123177475 (cytosolic sulfotransferase 17-like)
- LOC123177541 (cytosolic sulfotransferase 5-like)
- LOC123180162 (cytosolic sulfotransferase 12-like)
- LOC123182592 (lipoyl synthase 2, chloroplastic)
- LOC123184206 (cytosolic sulfotransferase 5-like)
- LOC123184207 (cytosolic sulfotransferase 5-like)
- LOC123184404 (cytosolic sulfotransferase 5-like)
- LOC123184447 (cytosolic sulfotransferase 5-like)
- LOC123185731 (cytosolic sulfotransferase 8-like)
- LOC123185732 (cytosolic sulfotransferase 8-like)
- LOC123185923 (cytosolic sulfotransferase 8-like)
- LOC123186470 (cytosolic sulfotransferase 15)
- LOC123190907 (flavonol 3-sulfotransferase)
- LOC123192010 (cytosolic sulfotransferase 5-like)
- TraesCS1A03G0875900
- TraesCS1B03G1118600
- TraesCS1D03G0851900
- TraesCS2A03G0032900
- TraesCS2A03G0033000
- TraesCS2A03G0109700
- TraesCS2A03G0109800
- TraesCS2A03G0745700
- TraesCS2B03G0042100
- TraesCS2B03G0133300
- TraesCS2B03G0133400
- TraesCS2B03G0242800
- TraesCS2B03G0821900
- TraesCS2D03G0011900
- TraesCS2D03G0069000
- TraesCS2D03G0106700
- TraesCS2D03G0687600
- TraesCS3A03G0044400
- TraesCS3A03G0754100
- TraesCS3A03G0915200
- TraesCS3A03G0998300
- TraesCS3B03G1148700
- TraesCS5D03G0798200
- TraesCS5D03G0816800
- TraesCS5D03G0818600
- TraesCS5D03G0820600
- TraesCS6A03G0404000
- TraesCS6A03G0937400
- TraesCS6B03G0476100
- TraesCS6B03G0476500
- TraesCS6D03G0070300
- TraesCS6D03G0813500
- TraesCS7A03G0191400
- TraesCS7A03G0474500
- TraesCS7A03G1033900
- TraesCS7B03G0384100
- TraesCS7D03G0008300
